Organism: Magnolia biondii
Source: MapMan bin assignment (PLAZA 5.0)

Genes assigned to this bin (2):
- MBI19_g00143_MAGBIO
- MBI19_g42661_MAGBIO

MapMan bin: Amino acid metabolism > biosynthesis > aspartate family > asparagine > L-asparaginase
Identifier: 4.1.2.1.2
Parent bin: Amino acid metabolism > biosynthesis > aspartate family > asparagine
